DTTP biosynthesis in Sinomonas humi

Class: Pyrimidine metabolism. Proteins placed by automatic annotation (unreviewed entries).

Member: thymidylate synthase (EC 2.1.1.45). Genes: thyA (LK10_14485, A0A0B2AIW8)
  dUMP + (6R)-5,10-methylene-5,6,7,8-tetrahydrofolate = 7,8-dihydrofolate + dTMP [RHEA:12104]
